Organism: Xenopus tropicalis. Proteins placed by automatic annotation (unreviewed entries).

Member: very-long-chain 3-oxoacyl-CoA synthase (EC 2.3.1.199). Genes: elovl2 (TNeu083b10.1-001, Q28FK3)
  a very-long-chain acyl-CoA + malonyl-CoA + H(+) = a very-long-chain 3-oxoacyl-CoA + CO2 + CoA [RHEA:32727]
Other members. Genes: fads2 (B1H179), fads1 (A0A6I8QSG1), elovl2 (A0A8J0PHP5)

Pathway: polyunsaturated fatty acid biosynthesis (lipid metabolism) in Xenopus tropicalis.
